Lipoate biosynthesis in Pseudoprevotella muciniphila E39

Genome GCF_003265305.2 (Bacteroidota); 1 of 3 orthologous groups present.

- LplA, Lipoate-protein ligase A (COG0095; EC 6.3.1.20): C7Y71_RS01030 (WP_111897901.1, 333 aa)
  L-lysyl-[lipoyl-carrier protein] + (R)-lipoate + ATP = N(6)-[(R)-lipoyl]-L-lysyl-[lipoyl-carrier protein] + AMP + diphosphate + H(+)
Not found in this genome: LipA (COG0320), LipB (COG0321)
